L-arabinose degradation via L-ribulose in Epilithonimonas xixisoli

Class: Carbohydrate degradation. Proteins placed by automatic annotation (unreviewed entries).

Sub-pathway: D-xylulose 5-phosphate from L-arabinose (bacterial route)
Step 1 of 3: L-arabinose isomerase (EC 5.3.1.4). Genes: araA (B0I22_1036, A0A4R8IEI2)
  beta-L-arabinopyranose = L-ribulose [RHEA:14821]
Step 2 of 3: ribulokinase (EC 2.7.1.16). Genes: araB (B0I22_1034, A0A4R8IB38)
  L-ribulose + ATP = L-ribulose 5-phosphate + ADP + H(+) [RHEA:22072]
  D-ribulose + ATP = D-ribulose 5-phosphate + ADP + H(+) [RHEA:17601]
